16S rRNA modification in Proteiniphilum saccharofermentans M36

Genome GCF_900095135.1 (Bacteroidota); 10 of 16 orthologous groups present.

- RsmA, 16S rRNA A1518 and A1519 N6-dimethyltransferase RsmA/KsgA/DIM1 (COG0030; EC 2.1.1.182): PSM36_RS07515 (WP_076930353.1, 268 aa), PSM36_RS15870 (WP_076931739.1, 266 aa)
  adenosine(1518)/adenosine(1519) in 16S rRNA + 4 S-adenosyl-L-methionine = N(6)-dimethyladenosine(1518)/N(6)-dimethyladenosine(1519) in 16S rRNA + 4 S-adenosyl-L-homocysteine + 4 H(+)
- RsmB, 16S rRNA C967 or C1407 C5-methylase, RsmB/RsmF family (COG0144; EC 2.1.1.176): PSM36_RS11390 (WP_076930991.1, 470 aa)
  cytidine(967) in 16S rRNA + S-adenosyl-L-methionine = 5-methylcytidine(967) in 16S rRNA + S-adenosyl-L-homocysteine + H(+)
- RsmD, 16S rRNA G966 N2-methylase RsmD (COG0742; EC 2.1.1.171): PSM36_RS02370 (WP_076928616.1, 177 aa), PSM36_RS10370 (WP_232001414.1, 434 aa)
  guanosine(966) in 16S rRNA + S-adenosyl-L-methionine = N(2)-methylguanosine(966) in 16S rRNA + S-adenosyl-L-homocysteine + H(+)
- RsmE, 16S rRNA U1498 N3-methylase RsmE (COG1385; EC 2.1.1.193): PSM36_RS05735 (WP_076929627.1, 236 aa)
  uridine(1498) in 16S rRNA + S-adenosyl-L-methionine = N(3)-methyluridine(1498) in 16S rRNA + S-adenosyl-L-homocysteine + H(+)
- RsmG, 16S rRNA G527 N7-methylase RsmG (COG0357; EC 2.1.1.170): PSM36_RS09235 (WP_076930667.1, 207 aa)
  guanosine(527) in 16S rRNA + S-adenosyl-L-methionine = N(7)-methylguanosine(527) in 16S rRNA + S-adenosyl-L-homocysteine
- RmsH, 16S rRNA C1402 N4-methylase RsmH (COG0275; EC 2.1.1.199): PSM36_RS02505 (WP_076928639.1, 310 aa)
  cytidine(1402) in 16S rRNA + S-adenosyl-L-methionine = N(4)-methylcytidine(1402) in 16S rRNA + S-adenosyl-L-homocysteine + H(+)
- RsmI, 16S rRNA C1402 (ribose-2'-O) methylase RsmI (COG0313; EC 2.1.1.198): PSM36_RS02395 (WP_076931998.1, 222 aa), PSM36_RS11410 (WP_076930995.1, 236 aa)
  cytidine(1402) in 16S rRNA + S-adenosyl-L-methionine = 2'-O-methylcytidine(1402) in 16S rRNA + S-adenosyl-L-homocysteine + H(+)
- RimM, 16S rRNA maturation factor RimM (COG0806): PSM36_RS03465 (WP_076928883.1, 173 aa)
- RsuA, 16S rRNA U516 or 23S rRNA U2605 pseudouridylate synthase RsuA (COG1187; EC 5.4.99.19): PSM36_RS08865 (WP_019540596.1, 399 aa)
  uridine(516) in 16S rRNA = pseudouridine(516) in 16S rRNA
- YbeY, 16S rRNA maturation RNase YbeY (COG0319): PSM36_RS00270 (WP_076928284.1, 142 aa)
Not found in this genome: RsmC (COG2813), IMP4 (COG2136), Nop10 (COG2260), Tsr3 (COG2042), GAR1 (COG3277), RlmE (COG0293)
